AMP biosynthesis via salvage pathway in Nautilia profundicola AmH

Class: Purine metabolism. Proteins placed by automatic annotation (unreviewed entries).

Sub-pathway: AMP from adenine
Step 1 of 1: adenine phosphoribosyltransferase (EC 2.4.2.7). Genes: apt (NAMH_0915, B9L9L0)
  AMP + diphosphate = 5-phospho-alpha-D-ribose 1-diphosphate + adenine [RHEA:16609]
